Purine nucleotide biosynthesis in Photobacterium aquimaris

Class: Purine metabolism. Proteins placed by automatic annotation (unreviewed entries).

Other members. Genes: purR_1 (PAQU9191_00964, A0A1Y6KUI2)
